7,8-dihydroneopterin triphosphate biosynthesis in Colwellia chukchiensis

Class: Cofactor biosynthesis. Proteins placed by automatic annotation (unreviewed entries).

Sub-pathway: 7,8-dihydroneopterin triphosphate from GTP
Step 1 of 1: GTP cyclohydrolase I (EC 3.5.4.16). Genes: folE2 (SAMN05216262_104177, A0A1H7LJ19)
  GTP + H2O = 7,8-dihydroneopterin 3'-triphosphate + formate + H(+) [RHEA:17473]
